hydrogen oxidation II (aerobic, NAD)

Organism: Synechococcus sp. PCC 11901
Source: CyanoCyc_PCC11901 (gene list; steps from MetaCyc) (computationally predicted pathway/genome database)

Steps:
1. NAD+ + H2 <=> NADH + H+ (EC 1.12.1.2; HYDROGEN-DEHYDROGENASE-RXN)

Genes (2): FEK30_RS05045, FEK30_RS05055

Identifier: PWY-5382
Pathway class: Hydrogen Oxidation
Expected taxonomic range: Bacteria
